AGORA2 Anaerostipes hadrus ERR1022423: Vitamin B2 metabolism
Organism: Anaerostipes hadrus ERR1022423
9 reactions and 10 genes.

1. 3,4-Dihydroxy-2-butanone-4-phosphate synthase, EC 4.1.99.12
   D-ribulose 5-phosphate(2-) → 3,4-dihydroxy-2-butanone 4-phosphate + Formate + proton  (cytosol)
   Genes: ERR1022423.contigs.RAST.CDS.1365 and ERR1022423.contigs.RAST.CDS.1365

2. riboflavin synthase, EC 2.5.1.9
   4-(1-D-Ribitylamino)-5-aminouracil + 3,4-dihydroxy-2-butanone 4-phosphate → 6,7-Dimethyl-8-(1-D-ribityl)lumazine + 2 Water + hydrogenphosphate  (cytosol)
   Genes: ERR1022423.contigs.RAST.CDS.1366

3. riboflavin synthase, EC 2.5.1.9
   2 6,7-Dimethyl-8-(1-D-ribityl)lumazine → 4-(1-D-Ribitylamino)-5-aminouracil + Riboflavin  (cytosol)
   Genes: ERR1022423.contigs.RAST.CDS.1364

4. Riboflavin Kinase, EC 2.7.1.26
   ATP + Riboflavin → ADP + FMN + proton  (cytosol)
   Genes: ERR1022423.contigs.RAST.CDS.1855 and ERR1022423.contigs.RAST.CDS.1855

5. FMN Adenylyltransferase, EC 2.7.7.2
   ATP + FMN + proton → Flavin adenine dinucleotide oxidized + Diphosphate  (cytosol)
   Genes: ERR1022423.contigs.RAST.CDS.1855 and ERR1022423.contigs.RAST.CDS.1855

6. GTP cyclohydrolase II, EC 3.5.4.25
   GTP + 3 Water → 2,5-Diamino-6-hydroxy-4-(5-phosphoribosylamino)-pyrimidine + Formate + 2 proton + Diphosphate  (cytosol)
   Genes: ERR1022423.contigs.RAST.CDS.1365

7. diaminohydroxyphosphoribosylaminopyrimidine deaminase, EC 3.5.4.26
   2,5-Diamino-6-hydroxy-4-(5-phosphoribosylamino)-pyrimidine + Water + proton → 5-Amino-6-(5-phosphoribosylamino)uracil + Ammonium  (cytosol)
   Genes: ERR1022423.contigs.RAST.CDS.1363 and ERR1022423.contigs.RAST.CDS.1363

8. 5-amino-6-(5-phosphoribosylamino)uracil reductase, EC 1.1.1.193
   5-Amino-6-(5-phosphoribosylamino)uracil + proton + Nicotinamide adenine dinucleotide phosphate - reduced → 5-Amino-6-(5-phosphoribitylamino)uracil + Nicotinamide adenine dinucleotide phosphate  (cytosol)
   Genes: ERR1022423.contigs.RAST.CDS.1363

9. GTP diphosphokinase, EC 2.7.6.5
   ATP + GTP → AMP + Guanosine 3-diphosphate 5-triphosphate + proton  (cytosol)
   Genes: ERR1022423.contigs.RAST.CDS.2242 or ERR1022423.contigs.RAST.CDS.2768 or (ERR1022423.contigs.RAST.CDS.1277 or ERR1022423.contigs.RAST.CDS.2120 or ERR1022423.contigs.RAST.CDS.2788)